One subsystem of EMBL GEMs Clostridium argentinense 89G, a genome-scale metabolic model of Clostridium argentinense 89G: 4 reactions and 2 genes.
The model file names no subsystems; reactions are grouped by the subsystem or pathway that their identifiers have in BiGG, VMH, KEGG or MetaCyc, so a group may be only a fragment of its pathway.

1. Aldehyde dehydrogenase  propanal  NAD
   H2O + NAD+ + Propanal → 2 H+ + NADH + Propionate (n-C3:0)  (cytosol)
   Genes: WP_039629602.1

2. Aldehyde dehydrogenase  aminoacetaldehyde  NAD
   H2O + NAD+ + Aminoacetaldehyde → Glycine + H+ + NADH  (cytosol)
   Genes: WP_039629602.1

3. FORAMD, EC 3.5.1.49
   H2O + Formamide → Formate + Ammonium  (cytosol)

4. Salicin 6 phosphate glucohydrolase, EC 3.2.1.86
   H2O + Salicin 6-phosphate → D-Glucose 6-phosphate + 2 Hydroxymethyl phenol  (cytosol)
   Genes: WP_039632318.1

Subsystem: Carbohydrates and related molecules